A KEGG organism pathway
Organism: Thermococcus onnurineus (Prokaryotes > Archaea > Methanobacteriota > Thermococcus)
The steps and any description are KEGG's general ones. This genome's genes are matched to them by orthology.

Reactions
3-Oxohexanoyl-CoA <=> Butanoyl-CoA + Acetyl-CoA. Acetyl-CoA + Butanoyl-CoA <=> CoA + 3-Oxohexanoyl-CoA (R01177, EC 2.3.1.9). Catalysed by acetyl-CoA C-acetyltransferase: TON_1302.
Acetoacetyl-CoA <=> Acetyl-CoA. 2 Acetyl-CoA <=> CoA + Acetoacetyl-CoA (R00238, EC 2.3.1.9). Catalysed by acetyl-CoA C-acetyltransferase: TON_1302.
Oxidized rubredoxin => Reduced rubredoxin. 2 Reduced rubredoxin + NAD+ + H+ <=> 2 Oxidized rubredoxin + NADH (R02000, EC 1.18.1.4). Catalysed by rubredoxin---NAD(P)+ reductase: TON_0865.
Reduced rubredoxin <=> Oxidized rubredoxin. 2 Reduced rubredoxin + NADP+ + H+ <=> 2 Oxidized rubredoxin + NADPH (R02002, EC 1.18.1.4). Catalysed by rubredoxin---NAD(P)+ reductase: TON_0865.

Name of this pathway: Fatty acid degradation - Thermococcus onnurineus
KEGG pathway ton00071
Class: Metabolism > Lipid metabolism
